# Glycolysis / Gluconeogenesis - Jatrophihabitans telluris
KEGG pathway jtl00010
Organism: Jatrophihabitans telluris (Prokaryotes > Bacteria > Actinomycetota > Jatrophihabitans)
Genes are placed on KEGG's reference pathway by orthology. The organism may not use every step.
Only part of this genome's gene assignments is listed here.
Class: Metabolism > Carbohydrate metabolism

Pyruvate oxidation, pyruvate => acetyl-CoA (module M00307, complete in this genome)
(1) Pyruvate + Thiamin diphosphate => 2-(alpha-Hydroxyethyl)thiamine diphosphate. Pyruvate + Thiamin diphosphate <=> 2-(alpha-Hydroxyethyl)thiamine diphosphate + CO2 (R00014, EC 1.2.4.1). Catalysed by pyruvate dehydrogenase E1 component: aceE (M6D93_13505).
(2) 2-(alpha-Hydroxyethyl)thiamine diphosphate + Enzyme N6-(lipoyl)lysine <=> [Dihydrolipoyllysine-residue acetyltransferase] S-acetyldihydrolipoyllysine + Thiamin diphosphate (R03270, EC 1.2.4.1). Catalysed by pyruvate dehydrogenase E1 component: aceE.
(3) [Dihydrolipoyllysine-residue acetyltransferase] S-acetyldihydrolipoyllysine <=> Acetyl-CoA + Enzyme N6-(dihydrolipoyl)lysine. Acetyl-CoA + Enzyme N6-(dihydrolipoyl)lysine <=> CoA + [Dihydrolipoyllysine-residue acetyltransferase] S-acetyldihydrolipoyllysine (R02569, EC 2.3.1.12). Catalysed by pyruvate dehydrogenase E2 component (dihydrolipoyllysine-residue acetyltransferase): M6D93_00335.
- Alternative to steps 1-3: Pyruvate => Acetyl-CoA. Pyruvate + CoA + NAD+ <=> Acetyl-CoA + CO2 + NADH + H+ (R00209, EC 1.2.1.104). Catalysed by pyruvate dehydrogenase E1 component: aceE; dihydrolipoyl dehydrogenase: lpdA (M6D93_13310); pyruvate dehydrogenase E2 component (dihydrolipoyllysine-residue acetyltransferase): M6D93_00335. Alternatively: 2 Reduced ferredoxin + Acetyl-CoA + CO2 + 2 H+ <=> 2 Oxidized ferredoxin + Pyruvate + CoA (R01196, EC 1.2.7.11). Catalysed by 2-oxoglutarate/2-oxoacid ferredoxin oxidoreductase subunit alpha: M6D93_17400.
(4) Enzyme N6-(dihydrolipoyl)lysine <=> Enzyme N6-(lipoyl)lysine. Enzyme N6-(dihydrolipoyl)lysine + NAD+ <=> Enzyme N6-(lipoyl)lysine + NADH + H+ (R07618, EC 1.8.1.4). Catalysed by dihydrolipoyl dehydrogenase: lpdA.

Glycolysis (Embden-Meyerhof pathway), glucose => pyruvate (module M00001, partly present)
(1) alpha-D-Glucose => alpha-D-Glucose 6-phosphate. ATP + alpha-D-Glucose <=> ADP + alpha-D-Glucose 6-phosphate (R01786, EC 2.7.1.2). Catalysed by glucokinase: M6D93_07465. Alternatively: Polyphosphate + alpha-D-Glucose <=> Polyphosphate + alpha-D-Glucose 6-phosphate (R02189, EC 2.7.1.63). Catalysed by polyphosphate glucokinase: M6D93_10330.
(2) alpha-D-Glucose 6-phosphate <=> D-Fructose 6-phosphate (R13199, EC 5.3.1.9). Catalysed by glucose-6-phosphate isomerase: pgi (M6D93_18840).
(3) D-Fructose 6-phosphate => D-Fructose 1,6-bisphosphate. ATP + D-Fructose 6-phosphate <=> ADP + D-Fructose 1,6-bisphosphate (R00756, EC 2.7.1.11). Catalysed by ATP-dependent phosphofructokinase / diphosphate-dependent phosphofructokinase: M6D93_13060.
(4) D-Fructose 1,6-bisphosphate <=> Glycerone phosphate + D-Glyceraldehyde 3-phosphate (R01068, EC 4.1.2.13). Catalysed by fructose-bisphosphate aldolase, class II: M6D93_18420, fbaA (M6D93_18795).
(5) Glycerone phosphate <=> D-Glyceraldehyde 3-phosphate. D-Glyceraldehyde 3-phosphate <=> Glycerone phosphate (R01015, EC 5.3.1.1). Catalysed by triosephosphate isomerase (TIM): tpiA (M6D93_09275).
(6) D-Glyceraldehyde 3-phosphate <=> 3-Phospho-D-glyceroyl phosphate. D-Glyceraldehyde 3-phosphate + Orthophosphate + NAD+ <=> 3-Phospho-D-glyceroyl phosphate + NADH + H+ (R01061, EC 1.2.1.12). Catalysed by glyceraldehyde 3-phosphate dehydrogenase (phosphorylating): gap (M6D93_09265).
(7) 3-Phospho-D-glyceroyl phosphate <=> 3-Phospho-D-glycerate. Reaction R01512.
(8) 3-Phospho-D-glycerate <=> 2-Phospho-D-glycerate. Reaction R01518.
(9) 2-Phospho-D-glycerate <=> Phosphoenolpyruvate. 2-Phospho-D-glycerate <=> Phosphoenolpyruvate + H2O (R00658, EC 4.2.1.11). Catalysed by enolase 1/2/3: eno (M6D93_05090).
(10) Phosphoenolpyruvate => Pyruvate. ATP + Pyruvate <=> ADP + Phosphoenolpyruvate (R00200, EC 2.7.1.40). Catalysed by pyruvate kinase: pyk (M6D93_12650).

Gluconeogenesis, oxaloacetate => fructose-6P (module M00003, partly present)
(1) Oxaloacetate => Phosphoenolpyruvate. GTP + Oxaloacetate <=> GDP + Phosphoenolpyruvate + CO2 (R00431, EC 4.1.1.32). Catalysed by phosphoenolpyruvate carboxykinase (GTP): M6D93_19080. Alternatively: ITP + Oxaloacetate <=> IDP + Phosphoenolpyruvate + CO2 (R00726, EC 4.1.1.32). Catalysed by phosphoenolpyruvate carboxykinase (GTP): M6D93_19080.
(2) Phosphoenolpyruvate <=> 2-Phospho-D-glycerate. Reaction R00658 (eno), as in step 9 of module M00001.
(3) 2-Phospho-D-glycerate <=> 3-Phospho-D-glycerate. Reaction R01518.
(4) 3-Phospho-D-glycerate <=> 3-Phospho-D-glyceroyl phosphate. Reaction R01512.
(5) 3-Phospho-D-glyceroyl phosphate <=> D-Glyceraldehyde 3-phosphate. Reaction R01061 (gap), as in step 6 of module M00001.
(6) D-Glyceraldehyde 3-phosphate <=> Glycerone phosphate. Reaction R01015 (tpiA), as in step 5 of module M00001.
(7) Glycerone phosphate + D-Glyceraldehyde 3-phosphate <=> D-Fructose 1,6-bisphosphate. Reaction R01068 (M6D93_18420, fbaA), as in step 4 of module M00001.
(8) D-Fructose 1,6-bisphosphate => D-Fructose 6-phosphate. D-Fructose 1,6-bisphosphate + H2O <=> D-Fructose 6-phosphate + Orthophosphate (R00762, EC 3.1.3.11). Catalysed by fructose-1,6-bisphosphatase II: glpX (M6D93_15860).

Further reactions
- alpha-D-Glucose <=> beta-D-Glucose (R01602, EC 5.1.3.3). Catalysed by aldose 1-epimerase: M6D93_03865.
- beta-D-Glucose => beta-D-Glucose 6-phosphate. ATP + beta-D-Glucose <=> ADP + beta-D-Glucose 6-phosphate (R01600, EC 2.7.1.2). Catalysed by glucokinase: M6D93_07465.
- beta-D-Glucose => beta-D-Glucose 6-phosphate. Polyphosphate + beta-D-Glucose <=> Polyphosphate + beta-D-Glucose 6-phosphate (R02187, EC 2.7.1.63). Catalysed by polyphosphate glucokinase: M6D93_10330.
- alpha-D-Glucose 6-phosphate <=> beta-D-Glucose 6-phosphate (R02739, EC 5.3.1.9). Catalysed by glucose-6-phosphate isomerase: pgi.
- alpha-D-Glucose 6-phosphate <=> beta-D-Fructose 6-phosphate (R02740, EC 5.3.1.9). Catalysed by glucose-6-phosphate isomerase: pgi.
- D-Fructose 6-phosphate <=> D-Fructose 1,6-bisphosphate. Diphosphate + D-Fructose 6-phosphate <=> Orthophosphate + D-Fructose 1,6-bisphosphate (R00764, EC 2.7.1.90). Catalysed by ATP-dependent phosphofructokinase / diphosphate-dependent phosphofructokinase: M6D93_13060.
- Pyruvate <=> Phosphoenolpyruvate. ATP + Pyruvate + Orthophosphate <=> AMP + Phosphoenolpyruvate + Diphosphate (R00206, EC 2.7.9.1). Catalysed by pyruvate, orthophosphate dikinase: ppdK (M6D93_14375).
- Acetaldehyde <=> Acetate. Acetaldehyde + NADP+ + H2O <=> Acetate + NADPH + H+ (R00711, EC 1.2.1.-). Catalysed by aldehyde dehydrogenase: M6D93_14860.
- D-Glucose 1-phosphate <=> alpha-D-Glucose 6-phosphate (R00959, EC 5.4.2.2). Catalysed by phosphoglucomutase: pgm (M6D93_01720).
- Salicin 6-phosphate => beta-D-Glucose 6-phosphate. Salicin 6-phosphate + H2O <=> Salicyl alcohol + beta-D-Glucose 6-phosphate (R05134, EC 3.2.1.86). Catalysed by 6-phospho-beta-glucosidase: M6D93_00450.
- Arbutin 6-phosphate => beta-D-Glucose 6-phosphate. Arbutin 6-phosphate + H2O <=> Hydroquinone + beta-D-Glucose 6-phosphate (R05133, EC 3.2.1.86). Catalysed by 6-phospho-beta-glucosidase: M6D93_00450.

Modules complete in this genome
- Pyruvate oxidation, pyruvate => acetyl-CoA (M00307)
